Gut microbiome atlas model msp_0848: Valine, leucine and isoleucine degradation
Organism: unclassified Lachnospiraceae (metagenomic species pangenome msp_0848)
5 reactions.
The model file names no subsystems; reactions are grouped by the subsystem or pathway that their identifiers have in BiGG, VMH, KEGG or MetaCyc, so a group may be only a fragment of its pathway.

1. L-Leucine:2-oxoglutarate aminotransferase, EC 2.6.1.42, 2.6.1.6, 2.6.1.67
   2-Oxoglutarate + L-Leucine <=> L-Glutamate + 4MOP  (cytosol)

2. L-Valine:2-oxoglutarate aminotransferase, EC 2.6.1.42, 2.6.1.6
   2-Oxoglutarate + L-Valine <=> L-Glutamate + 3-Methyl-2-oxobutanoate  (cytosol)

3. L-Isoleucine:2-oxoglutarate aminotransferase, EC 2.6.1.42
   2-Oxoglutarate + L-Isoleucine <=> L-Glutamate + 3MOP  (cytosol)

4. (S)-Methylmalonate semialdehyde:NAD+ oxidoreductase, EC 1.2.1.3
   H2O + NAD + 3-Oxo-2-methylpropanoate => NADH + 2 H+ + Methylmalonate  (cytosol)

5. 3-Methylbutanoyl-CoA:(acceptor) 2,3-oxidoreductase, EC 1.3.99.3, 1.3.99.10
   FADH2 + Dimethylacryloyl-CoA => FAD + Isovaleryl-CoA  (cytosol)